Organism: Candidatus Dadabacteria bacterium, genome GCA_014075295.1 (Other_Bacteria); 7 of 12 orthologous groups of one pathway present.

- ribA, GTP cyclohydrolase II (COG0807; EC 3.5.4.25): GKS04_03930 (QMU56695.1, 402 aa)
- RibD1, Diaminohydroxyphosphoribosylaminopyrimidine deaminase (COG0117; EC 3.5.4.26): GKS04_01655 (QMU55894.1, 368 aa)
- RibD2, 5-amino-6-(5-phosphoribosylamino)uracil reductase (COG1985; EC 1.1.1.193): GKS04_01655 (QMU55894.1, 368 aa)
- RibB, 3,4-dihydroxy-2-butanone 4-phosphate synthase (COG0108; EC 4.1.99.12): GKS04_03930 (QMU56695.1, 402 aa)
- RibE, 6,7-dimethyl-8-ribityllumazine synthase (COG0054; EC 2.5.1.78): GKS04_03925 (QMU56305.1, 156 aa)
- RibC, Riboflavin synthase (COG0307; EC 2.5.1.9): GKS04_04620 (QMU56427.1, 201 aa)
- RibF1, FAD synthase (COG0196; EC 2.7.7.2): GKS04_00385 (QMU55655.1, 315 aa)
Not found in this genome: gch3 (COG2429), ArfB (COG1402), RibCA (COG1731), RifK (COG1339), RibL (COG0615)

Pathway or system: Riboflavin/FAD biosynthesis.
